Organism: Setaria viridis
Source: MapMan bin assignment (PLAZA 5.0)

Genes assigned to this bin (1):
- LOC117839675 (serine/threonine receptor-like kinase NFP)

MapMan bin: External stimuli response > symbiont > symbiosis signalling pathway > LysM receptor kinase (NFR5/NFP)
Identifier: 26.10.1.2
Parent bin: External stimuli response > symbiont > symbiosis signalling pathway
